L-threonine degradation via propanoate pathway in Clostridium magnum DSM 2767

Class: Amino-acid degradation. Proteins placed by automatic annotation (unreviewed entries).

Sub-pathway: propanoate from L-threonine
Step 1 of 4: threonine ammonia-lyase (EC 4.3.1.19). Genes: tdcB_2 (CLMAG_20640, A0A161WKK0), tdcB_1 (CLMAG_04800, A0A168DYE0)
  L-threonine = 2-oxobutanoate + NH4(+) [RHEA:22108]
